Organism: Caenispirillum salinarum AK4. Proteins placed by automatic annotation (unreviewed entries).

Sub-pathway: D-alanine from L-alanine
Step 1 of 1: alanine racemase (EC 5.1.1.1). Genes: C882_2468 (K9H5L3)
  L-alanine = D-alanine [RHEA:20249]

Pathway: D-alanine biosynthesis (amino-acid biosynthesis) in Caenispirillum salinarum AK4.
